Glyoxylate and dicarboxylate metabolism in Bosea lupini LMG 26383 CCUG 61248 R 45681
Subsystem of EMBL GEMs Bosea lupini LMG 26383 CCUG 61248 R 45681, a genome-scale metabolic model of Bosea lupini LMG 26383 CCUG 61248 R 45681. It holds 3 reactions and 6 genes.
The model file names no subsystems; reactions are grouped by the subsystem or pathway that their identifiers have in BiGG, VMH, KEGG or MetaCyc, so a group may be only a fragment of its pathway.

1. Glycolate oxidase (GLYCTO1), EC 1.1.3.15
   Glycolate + O2 → Glyoxylate + Hydrogen peroxide  (cytosol)
   Genes: WP_091840786.1 or (WP_091831284.1 and WP_091831288.1 and WP_091832365.1)

2. Glyoxylate oxidase (GLXO1)
   Glyoxylate + H2O + Nicotinamide adenine dinucleotide → 2 H+ + Nicotinamide adenine dinucleotide - reduced + Oxalate  (cytosol)
   Genes: WP_091836736.1

3. Glycine oxidase (GLYO1), EC 1.4.3.19, 1.4.3.3
   Glycine + H2O + O2 → Glyoxylate + Hydrogen peroxide + Ammonium  (cytosol)
   Genes: WP_091832238.1